Pentose phosphate pathway in Rhizoctonia solani 123E

Class: Carbohydrate degradation. Proteins placed by automatic annotation (unreviewed entries).

Sub-pathway: D-ribose 5-phosphate from D-ribulose 5-phosphate (non-oxidative stage)
Step 1 of 1: ribose-5-phosphate isomerase (EC 5.3.1.6). Genes: V565_100240 (A0A074RVV2)
  aldehydo-D-ribose 5-phosphate = D-ribulose 5-phosphate [RHEA:14657]

Sub-pathway: D-glyceraldehyde 3-phosphate and beta-D-fructose 6-phosphate from D-ribose 5-phosphate and D-xylulose 5-phosphate (non-oxidative stage)
Step 2 of 3: transaldolase (EC 2.2.1.2). Genes: V565_071200 (A0A074RUW2)
  D-sedoheptulose 7-phosphate + D-glyceraldehyde 3-phosphate = D-erythrose 4-phosphate + beta-D-fructose 6-phosphate [RHEA:17053]

Sub-pathway: D-ribulose 5-phosphate from D-glucose 6-phosphate (oxidative stage)
Step 1 of 3: glucose-6-phosphate dehydrogenase (NADP(+)) (EC 1.1.1.49); glucose-6-phosphate dehydrogenase [NAD(P)(+)] (EC 1.1.1.363). Genes: V565_082210 (A0A074S0B1)
  D-glucose 6-phosphate + NADP(+) = 6-phospho-D-glucono-1,5-lactone + NADPH + H(+) [RHEA:15841]
Step 2 of 3: 6-phosphogluconolactonase (EC 3.1.1.31). Genes: V565_010990 (A0A074SBB1)
  6-phospho-D-glucono-1,5-lactone + H2O = 6-phospho-D-gluconate + H(+) [RHEA:12556]
Step 3 of 3: phosphogluconate dehydrogenase (NADP(+)-dependent, decarboxylating) (EC 1.1.1.44). Genes: V565_015220 (A0A074S593)
  6-phospho-D-gluconate + NADP(+) = D-ribulose 5-phosphate + CO2 + NADPH [RHEA:10116]

Sub-pathway: D-xylulose 5-phosphate from D-ribulose 5-phosphate (non-oxidative stage)
Step 1 of 1: ribulose-phosphate 3-epimerase (EC 5.1.3.1). Genes: V565_147480 (A0A074RLI3)
  D-ribulose 5-phosphate = D-xylulose 5-phosphate [RHEA:13677]
